L-serine biosynthesis in Haloarcula mannanilytica

Class: Amino-acid biosynthesis. Proteins placed by automatic annotation (unreviewed entries).

Sub-pathway: L-serine from 3-phospho-D-glycerate
Step 1 of 3: phosphoglycerate dehydrogenase (EC 1.1.1.95). Genes: Harman_16600 (A0A4C2EGZ5)
  (2R)-3-phosphoglycerate + NAD(+) = 3-phosphooxypyruvate + NADH + H(+) [RHEA:12641]

Not placed at a step:
Other members. Genes: Harman_16440 (A0A4C2ENC5)
